EMBL GEMs Moraxella ovis 199 55: Transport, Outer Membrane Porin
Organism: Moraxella ovis 199 55
54 reactions and 3 genes.
The model file names no subsystems; reactions are grouped by the subsystem or pathway that their identifiers have in BiGG, VMH, KEGG or MetaCyc, so a group may be only a fragment of its pathway.

- Acetoacetate [extracellular space] <-> Acetoacetate [periplasm]. Acetoacetate transport via diffusion (extracellular to periplasm), no gene assigned.
- Acetate [extracellular space] <-> Acetate [periplasm]. Acetate transport via diffusion (extracellular to periplasm), encoded by WP_063514576.1 or WP_084260556.1.
- Adenine [extracellular space] <-> Adenine [periplasm]. Adenine transport via diffusion (extracellular to periplasm), no gene assigned.
- D-Alanyl-D-alanine [extracellular space] <-> D-Alanyl-D-alanine [periplasm]. D-alanyl-D-alanine (DalaDala) transport via diffusion (extracellular to periplasm), no gene assigned.
- L-Asparagine [extracellular space] <-> L-Asparagine [periplasm]. L-asparagine transport via diffusion (extracellular to periplasm), no gene assigned.
- Arsenite [extracellular space] <-> Arsenite [periplasm]. Arsenite transport via diffusion (extracellular to periplasm), no gene assigned.
- Butyrate (n-C4:0) [extracellular space] <-> Butyrate (n-C4:0) [periplasm]. Butyrate transport via diffusion (extracellular to periplasm), encoded by WP_063514576.1 or WP_084260556.1.
- Calcium [extracellular space] <-> Calcium [periplasm]. Calcium (Ca+2) transport via diffusion (extracellular to periplasm) (EC 3.6.3.8), encoded by WP_063514576.1 or WP_084260556.1.
- Chloride [extracellular space] <-> Chloride [periplasm]. Chloride (Cl-1) transport via diffusion (extracellular to periplasm), encoded by WP_063514576.1 or WP_084260556.1.
- CO2 [extracellular space] <-> CO2 [periplasm]. CO2 transport via diffusion (extracellular to periplasm), encoded by WP_063514576.1 or WP_084260556.1.
- Cu2+ [extracellular space] <-> Cu2+ [periplasm]. Copper (Cu+2) transport via diffusion (extracellular to periplasm), encoded by WP_063514576.1 or WP_084260556.1.
- L-Cysteine [extracellular space] <-> L-Cysteine [periplasm]. L-cysteine transport via diffusion (extracellular to periplasm), no gene assigned.
- Decanoate (n-C10:0) [extracellular space] <-> Decanoate (n-C10:0) [periplasm]. Decanoate transport via diffusion (extracellular to periplasm), no gene assigned.
- Ethanol [extracellular space] <-> Ethanol [periplasm]. Ethanol transport via diffusion (extracellular to periplasm), encoded by WP_063514576.1 or WP_084260556.1.
- Fe2+ [extracellular space] <-> Fe2+ [periplasm]. Iron (II) transport via diffusion (extracellular to periplasm), encoded by WP_063514576.1 or WP_084260556.1.
- Fe3+ [extracellular space] <-> Fe3+ [periplasm]. Iron (III) transport via diffusion (extracellular to periplasm), encoded by WP_063514576.1 or WP_084260556.1.
- Formate [extracellular space] <-> Formate [periplasm]. Formate transport via diffusion (extracellular to periplasm), encoded by WP_063514576.1 or WP_084260556.1.
- Sn-Glycero-3-phosphocholine [extracellular space] <-> Sn-Glycero-3-phosphocholine [periplasm]. Glycero-3-phosphocholine transport via diffusion (extracellular to periplasm), no gene assigned.
- Glycerophosphoserine [extracellular space] <-> Glycerophosphoserine [periplasm]. Glycerophosphserine transport via diffusion (extracellular to periplasm), no gene assigned.
- D-Glucuronate [extracellular space] <-> D-Glucuronate [periplasm]. D-glucuronat transport via diffusion (extracellular to periplasm), encoded by WP_063514576.1 or WP_084260556.1.
- Glycerol 3-phosphate [extracellular space] <-> Glycerol 3-phosphate [periplasm]. Glycerol-3-phosphate transport via diffusion (extracellular to periplasm), no gene assigned.
- Glycerol [extracellular space] <-> Glycerol [periplasm]. Glycerol transport via diffusion (extracellular to periplasm), encoded by WP_063514576.1 or WP_084260556.1.
- Reduced glutathione [extracellular space] <-> Reduced glutathione [periplasm]. Glutathione transport via diffusion (extracellular to periplasm), no gene assigned.
- H2O [extracellular space] <-> H2O [periplasm]. H2O transport via diffusion (extracellular to periplasm), encoded by WP_063514576.1 or WP_084260556.1 or WP_084260656.1 (can also be spontaneous).
- H2 [extracellular space] <-> H2 [periplasm]. Hydrogen transport via diffusion (extracellular to periplasm), encoded by WP_063514576.1 or WP_084260556.1.
- H+ [extracellular space] <-> H+ [periplasm]. Proton transport via diffusion (extracellular to periplasm), encoded by WP_063514576.1 or WP_084260556.1.
- Hypoxanthine [extracellular space] <-> Hypoxanthine [periplasm]. Hypoxanthine transport via diffusion (extracellular to periplasm), encoded by WP_063514576.1 or WP_084260556.1.
- L-Isoleucine [extracellular space] <-> L-Isoleucine [periplasm]. L-isoleucine transport via diffusion (extracellular to periplasm), encoded by WP_063514576.1 or WP_084260556.1.
- Indole [extracellular space] <-> Indole [periplasm]. Indole transport via diffusion (extracellular to periplasm), no gene assigned.
- Potassium [extracellular space] <-> Potassium [periplasm]. Potassium transport via diffusion (extracellular to periplasm), encoded by WP_063514576.1 or WP_084260556.1.
- L-alanine-L-glutamate [extracellular space] <-> L-alanine-L-glutamate [periplasm]. L-alanyl-L-glutamate transport via diffusion (extracellular to periplasm), no gene assigned.
- L-Leucine [extracellular space] <-> L-Leucine [periplasm]. L-leucine transport via diffusion (extracellular to periplasm), encoded by WP_063514576.1 or WP_084260556.1.
- L-Lysine [extracellular space] <-> L-Lysine [periplasm]. L-lysine transport via diffusion (extracellular to periplasm), encoded by WP_063514576.1 or WP_084260556.1.
- Methanol [extracellular space] <-> Methanol [periplasm]. Methanol transport via diffusion (extracellular to periplasm), encoded by WP_063514576.1 or WP_084260556.1.
- Magnesium [extracellular space] <-> Magnesium [periplasm]. Magnesium (Mg+2) transport via diffusion (extracellular to periplasm), encoded by WP_063514576.1 or WP_084260556.1.
- Molybdate [extracellular space] <-> Molybdate [periplasm]. Molybdate transport via diffusion (extracellular to periplasm), encoded by WP_063514576.1 or WP_084260556.1.
- Methanesulfonate [extracellular space] <-> Methanesulfonate [periplasm]. Methanesulfonate transport via diffusion (extracellular to periplasm), encoded by WP_063514576.1 or WP_084260556.1.
- Sodium [extracellular space] <-> Sodium [periplasm]. Sodium transport via diffusion (extracellular to periplasm), encoded by WP_063514576.1 or WP_084260556.1.
- Ammonium [extracellular space] <-> Ammonium [periplasm]. Ammonia transport via diffusion (extracellular to periplasm), encoded by WP_063514576.1 or WP_084260556.1 (can also be spontaneous).
- Nickel [extracellular space] <-> Nickel [periplasm]. Nickel transport via diffusion (extracellular to periplasm), encoded by WP_063514576.1 or WP_084260556.1.
- Nitrite [extracellular space] <-> Nitrite [periplasm]. Nitrite transport via diffusion (extracellular to periplasm), encoded by WP_063514576.1 or WP_084260556.1.
- Nitrate [extracellular space] <-> Nitrate [periplasm]. Nitrate transport via diffusion (extracellular to periplasm), encoded by WP_063514576.1 or WP_084260556.1.
- Octanoate (n-C8:0) [extracellular space] <-> Octanoate (n-C8:0) [periplasm]. Octanoate transport via diffusion (extracellular to periplasm), no gene assigned.
- Phosphate [extracellular space] <-> Phosphate [periplasm]. Phosphate transport via diffusion (extracellular to periplasm), encoded by WP_063514576.1 or WP_084260556.1.
- (R)-Pantothenate [extracellular space] <-> (R)-Pantothenate [periplasm]. Pantothenate transport via diffusion (extracellular to periplasm), no gene assigned.
- Propionate (n-C3:0) [extracellular space] <-> Propionate (n-C3:0) [periplasm]. Propionate transport via diffusion, encoded by WP_063514576.1 or WP_084260556.1.
- L-Prolinylglycine [extracellular space] <-> L-Prolinylglycine [periplasm]. L-Prolinylglycine transport via diffusion (extracellular to periplasm), no gene assigned.
- Putrescine [extracellular space] <-> Putrescine [periplasm]. Putrescine transport via diffusion (extracellular to periplasm), no gene assigned.
- Pyruvate [extracellular space] <-> Pyruvate [periplasm]. Pyruvate transport via diffusion (extracellular to periplasm), encoded by WP_063514576.1 or WP_084260556.1.
- Sulfate [extracellular space] <-> Sulfate [periplasm]. Sulfate transport via diffusion (extracellular to periplasm), encoded by WP_063514576.1 or WP_084260556.1.
- Taurine [extracellular space] <-> Taurine [periplasm]. Taurine transport via diffusion (extracellular to periplasm), encoded by WP_063514576.1 or WP_084260556.1.
- Uracil [extracellular space] <-> Uracil [periplasm]. Uracil transport via diffusion (extracellular to periplasm), no gene assigned.
- L-Valine [extracellular space] <-> L-Valine [periplasm]. L-valine transport via diffusion (extracellular to periplasm), encoded by WP_063514576.1 or WP_084260556.1.
- Zinc [extracellular space] <-> Zinc [periplasm]. Zinc (Zn+2) transport via diffusion (extracellular to periplasm), encoded by WP_063514576.1 or WP_084260556.1.